Organism: Spirodela polyrhiza
Source: MapMan bin assignment (PLAZA 5.0)

Genes assigned to this bin (7):
Spipo15G0046300, Spipo1G0049000, Spipo21G0024300, Spipo2G0050700, Spipo6G0035500, Spipo8G0035900, Spipo8G0036100

MapMan bin: Phytohormone action > cytokinin > conjugation and degradation > cytokinin dehydrogenase
Identifier: 11.4.3.2
Parent bin: Phytohormone action > cytokinin > conjugation and degradation
